EZR: predicted functional interactions
Reactome functional interaction network. Organism: Homo sapiens.

EZR has a predicted functional interaction (classifier score) with ACTN4 (0.92), ARHGDIA (0.91), CALR (0.92), CTNNB1 (0.90), EGFR (0.89), ENO1 (0.92), EPB41 (0.89), EPHA2 (0.89), ERBB2 (0.91), ERBB3 (0.91), HEXB (0.91), KRAS (0.88), LCP1 (0.89), NF2 (0.94), NHERF1 (0.99), NHERF2 (0.97), PDZK1 (0.91), PTK2 (0.94), RAC1 (0.94), TJP1 (0.89), VCP (0.92), YWHAZ (0.90).